A KEGG organism pathway
Organism: Kaustia mangrovi (Prokaryotes > Bacteria > Alphaproteobacteria > Kaustia)
Genes are placed on KEGG's reference pathway by orthology. The organism may not use every step.

Reactions:
* UDP-alpha-D-galactose <=> UDP-glucose. UDP-glucose <=> UDP-alpha-D-galactose (R00291, EC 5.1.3.2). Catalysed by UDP-glucose 4-epimerase: galE (HW532_01490), galE (HW532_05495).
* D-Tagatose 6-phosphate <=> D-Tagatose 1,6-bisphosphate. D-Tagatose 6-phosphate + ATP <=> D-Tagatose 1,6-bisphosphate + ADP (R03236, EC 2.7.1.11). Catalysed by 6-phosphofructokinase 2: HW532_03935.
* D-Tagatose 6-phosphate <=> D-Tagatose 1,6-bisphosphate. CTP + D-Tagatose 6-phosphate <=> CDP + D-Tagatose 1,6-bisphosphate (R03237, EC 2.7.1.11). Catalysed by 6-phosphofructokinase 2: HW532_03935.
* D-Tagatose 6-phosphate <=> D-Tagatose 1,6-bisphosphate. UTP + D-Tagatose 6-phosphate <=> UDP + D-Tagatose 1,6-bisphosphate (R03238, EC 2.7.1.11). Catalysed by 6-phosphofructokinase 2: HW532_03935.
* D-Tagatose 6-phosphate <=> D-Tagatose 1,6-bisphosphate. ITP + D-Tagatose 6-phosphate <=> IDP + D-Tagatose 1,6-bisphosphate (R03239, EC 2.7.1.11). Catalysed by 6-phosphofructokinase 2: HW532_03935.
* D-Glucose 1-phosphate <=> UDP-glucose. UTP + D-Glucose 1-phosphate <=> Diphosphate + UDP-glucose (R00289, EC 2.7.7.9). Catalysed by UTP--glucose-1-phosphate uridylyltransferase: galU (HW532_05500).
* D-Glucose 1-phosphate <=> alpha-D-Glucose 6-phosphate (R00959, EC 5.4.2.2). Catalysed by phosphomannomutase / phosphoglucomutase: HW532_03855.

This pathway is Galactose metabolism - Kaustia mangrovi.
KEGG pathway kmn00052
Class: Metabolism > Carbohydrate metabolism
